Lipoprotein biosynthesis (diacylglyceryl transfer) in Posidoniimonas corsicana

Class: Protein modification. Proteins placed by automatic annotation (unreviewed entries).

Member: phosphatidylglycerol--prolipoprotein diacylglyceryl transferase (EC 2.5.1.145). Genes: lgt (KOR34_42460, A0A5C5V3F7)
  L-cysteinyl-[prolipoprotein] + a 1,2-diacyl-sn-glycero-3-phospho-(1'-sn-glycerol) = an S-1,2-diacyl-sn-glyceryl-L-cysteinyl-[prolipoprotein] + sn-glycerol 1-phosphate + H(+) [RHEA:56712]
